IMP biosynthesis via de novo pathway in Winkia neuii BV029A5

Class: Purine metabolism. Proteins placed by automatic annotation (unreviewed entries).

Sub-pathway: IMP from 5-formamido-1-(5-phospho-D-ribosyl)imidazole-4-carboxamide
Step 1 of 1: IMP cyclohydrolase (EC 3.5.4.10); phosphoribosylaminoimidazolecarboxamide formyltransferase (EC 2.1.2.3). Genes: purH (HMPREF9240_00512, K0YUG4)
  IMP + H2O = 5-formamido-1-(5-phospho-D-ribosyl)imidazole-4-carboxamide [RHEA:18445]
  (6R)-10-formyltetrahydrofolate + 5-amino-1-(5-phospho-beta-D-ribosyl)imidazole-4-carboxamide = 5-formamido-1-(5-phospho-D-ribosyl)imidazole-4-carboxamide + (6S)-5,6,7,8-tetrahydrofolate [RHEA:22192]

Sub-pathway: N(1)-(5-phospho-D-ribosyl)glycinamide from 5-phospho-alpha-D-ribose 1-diphosphate
Step 1 of 2: amidophosphoribosyltransferase (EC 2.4.2.14). Genes: purF (HMPREF9240_01869, K0YMU3)
  5-phospho-beta-D-ribosylamine + L-glutamate + diphosphate = 5-phospho-alpha-D-ribose 1-diphosphate + L-glutamine + H2O [RHEA:14905]
Step 2 of 2: phosphoribosylamine--glycine ligase (EC 6.3.4.13). Genes: purD (HMPREF9240_01065, K0YSW2)
  5-phospho-beta-D-ribosylamine + glycine + ATP = N(1)-(5-phospho-beta-D-ribosyl)glycinamide + ADP + phosphate + H(+) [RHEA:17453]

Sub-pathway: N(2)-formyl-N(1)-(5-phospho-D-ribosyl)glycinamide from N(1)-(5-phospho-D-ribosyl)glycinamide (10-formyl THF route)
Step 1 of 1: phosphoribosylglycinamide formyltransferase 1 (EC 2.1.2.2). Genes: purN (HMPREF9240_00510, K0YU70)
  N(1)-(5-phospho-beta-D-ribosyl)glycinamide + (6R)-10-formyltetrahydrofolate = N(2)-formyl-N(1)-(5-phospho-beta-D-ribosyl)glycinamide + (6S)-5,6,7,8-tetrahydrofolate + H(+) [RHEA:15053]

Sub-pathway: N(2)-formyl-N(1)-(5-phospho-D-ribosyl)glycinamide from N(1)-(5-phospho-D-ribosyl)glycinamide (formate route)
Step 1 of 1: phosphoribosylglycinamide formyltransferase 2 (EC 6.3.1.21). Genes: purT (HMPREF9240_00911, K0YRY3)
  N(1)-(5-phospho-beta-D-ribosyl)glycinamide + formate + ATP = N(2)-formyl-N(1)-(5-phospho-beta-D-ribosyl)glycinamide + ADP + phosphate + H(+) [RHEA:24829]

Sub-pathway: 5-amino-1-(5-phospho-D-ribosyl)imidazole from N(2)-formyl-N(1)-(5-phospho-D-ribosyl)glycinamide
Step 1 of 2: phosphoribosylformylglycinamidine synthase (EC 6.3.5.3). Genes: purS (HMPREF9240_01060, K0YSV6), purL (HMPREF9240_01058, K0Z3I0)
  N(2)-formyl-N(1)-(5-phospho-beta-D-ribosyl)glycinamide + L-glutamine + ATP + H2O = 2-formamido-N(1)-(5-O-phospho-beta-D-ribosyl)acetamidine + L-glutamate + ADP + phosphate + H(+) [RHEA:17129]
Step 1 of 2: phosphoribosylformylglycinamidine synthase (EC 6.3.5.3); glutaminase (EC 3.5.1.2). Genes: purQ (HMPREF9240_01059, K0ZGM4)
  N(2)-formyl-N(1)-(5-phospho-beta-D-ribosyl)glycinamide + L-glutamine + ATP + H2O = 2-formamido-N(1)-(5-O-phospho-beta-D-ribosyl)acetamidine + L-glutamate + ADP + phosphate + H(+) [RHEA:17129]
  L-glutamine + H2O = L-glutamate + NH4(+) [RHEA:15889]
Step 2 of 2: phosphoribosylformylglycinamidine cyclo-ligase (EC 6.3.3.1). Genes: purM (HMPREF9240_01870, K0YNI4)
  2-formamido-N(1)-(5-O-phospho-beta-D-ribosyl)acetamidine + ATP = 5-amino-1-(5-phospho-beta-D-ribosyl)imidazole + ADP + phosphate + H(+) [RHEA:23032]

Sub-pathway: 5-amino-1-(5-phospho-D-ribosyl)imidazole-4-carboxylate from 5-amino-1-(5-phospho-D-ribosyl)imidazole (N5-CAIR route)
Step 1 of 2: 5-(carboxyamino)imidazole ribonucleotide synthase (EC 6.3.4.18). Genes: purK (HMPREF9240_00693, K0Z5A6)
  5-amino-1-(5-phospho-beta-D-ribosyl)imidazole + hydrogencarbonate + ATP = 5-carboxyamino-1-(5-phospho-D-ribosyl)imidazole + ADP + phosphate + 2 H(+) [RHEA:19317]
Step 2 of 2: 5-(carboxyamino)imidazole ribonucleotide mutase (EC 5.4.99.18). Genes: purE (HMPREF9240_00694, K0ZI60)
  5-carboxyamino-1-(5-phospho-D-ribosyl)imidazole + H(+) = 5-amino-1-(5-phospho-D-ribosyl)imidazole-4-carboxylate [RHEA:13193]

Sub-pathway: 5-amino-1-(5-phospho-D-ribosyl)imidazole-4-carboxamide from 5-amino-1-(5-phospho-D-ribosyl)imidazole-4-carboxylate
Step 1 of 2: phosphoribosylaminoimidazolesuccinocarboxamide synthase (EC 6.3.2.6). Genes: purC (HMPREF9240_01061, K0YSA9)
  5-amino-1-(5-phospho-D-ribosyl)imidazole-4-carboxylate + L-aspartate + ATP = (2S)-2-[5-amino-1-(5-phospho-beta-D-ribosyl)imidazole-4-carboxamido]succinate + ADP + phosphate + 2 H(+) [RHEA:22628]
Step 2 of 2: adenylosuccinate lyase (EC 4.3.2.2). Genes: HMPREF9240_01641 (K0YZK1)
  (2S)-2-[5-amino-1-(5-phospho-beta-D-ribosyl)imidazole-4-carboxamido]succinate = 5-amino-1-(5-phospho-beta-D-ribosyl)imidazole-4-carboxamide + fumarate [RHEA:23920]
  N(6)-(1,2-dicarboxyethyl)-AMP = fumarate + AMP [RHEA:16853]

Sub-pathway: formate from 10-formyl-5,6,7,8-tetrahydrofolate
Step 1 of 1: formyltetrahydrofolate deformylase (EC 3.5.1.10). Genes: purU (HMPREF9240_00661, K0YTU7)
  (6R)-10-formyltetrahydrofolate + H2O = (6S)-5,6,7,8-tetrahydrofolate + formate + H(+) [RHEA:19833]
